A KEGG organism pathway
Organism: Kaistella haifensis (Prokaryotes > Bacteria > Bacteroidota > Kaistella)
Genes are placed on KEGG's reference pathway by orthology. The organism may not use every step.

## Reaction sequence 1 (genes listed for only part of it)
(1) Propanoyl-CoA => (S)-Methylmalonyl-CoA. Reaction R01859. No gene is listed for this step.
(2) (S)-Methylmalonyl-CoA <=> (R)-Methylmalonyl-CoA. (R)-Methylmalonyl-CoA <=> (S)-Methylmalonyl-CoA (R02765, EC 5.1.99.1). Catalysed by methylmalonyl-CoA/ethylmalonyl-CoA epimerase: mce (EG338_12175).
(3) (R)-Methylmalonyl-CoA <=> Succinyl-CoA (R00833, EC 5.4.99.2). Catalysed by methylmalonyl-CoA mutase: EG338_04115, EG338_10640.

## Further reactions
L-Leucine <=> 4-Methyl-2-oxopentanoate. L-Leucine + 2-Oxoglutarate <=> 4-Methyl-2-oxopentanoate + L-Glutamate (R01090, EC 2.6.1.42). Catalysed by branched-chain amino acid aminotransferase: EG338_09435, EG338_11990.
4-Methyl-2-oxopentanoate + Thiamin diphosphate => 3-Methyl-1-hydroxybutyl-ThPP. 4-Methyl-2-oxopentanoate + Thiamin diphosphate <=> 3-Methyl-1-hydroxybutyl-ThPP + CO2 (R07601, EC 1.2.4.4). Catalysed by 2-oxoisovalerate dehydrogenase E1 component: EG338_10980.
3-Methyl-1-hydroxybutyl-ThPP + Enzyme N6-(lipoyl)lysine <=> [Dihydrolipoyllysine-residue (2-methylpropanoyl)transferase] S-(3-methylbutanoyl)dihydrolipoyllysine + Thiamin diphosphate (R07602, EC 1.2.4.4). Catalysed by 2-oxoisovalerate dehydrogenase E1 component: EG338_10980.
Enzyme N6-(dihydrolipoyl)lysine => Enzyme N6-(lipoyl)lysine. Enzyme N6-(dihydrolipoyl)lysine + NAD+ <=> Enzyme N6-(lipoyl)lysine + NADH + H+ (R07618, EC 1.8.1.4). Catalysed by dihydrolipoyl dehydrogenase: lpdA (EG338_10140), lpdA (EG338_10375).
3-Methylcrotonyl-CoA => 3-Methylglutaconyl-CoA. ATP + 3-Methylcrotonyl-CoA + HCO3- <=> ADP + Orthophosphate + 3-Methylglutaconyl-CoA (R04138, EC 6.4.1.4). Catalysed by 3-methylcrotonyl-CoA carboxylase beta subunit: EG338_00150.
(S)-3-Hydroxy-3-methylglutaryl-CoA => Acetoacetate. (S)-3-Hydroxy-3-methylglutaryl-CoA <=> Acetyl-CoA + Acetoacetate (R01360, EC 4.1.3.4). Catalysed by hydroxymethylglutaryl-CoA lyase: EG338_04510.
3-Methyl-2-oxobutanoic acid + Thiamin diphosphate => 2-Methyl-1-hydroxypropyl-ThPP. 3-Methyl-2-oxobutanoic acid + Thiamin diphosphate <=> 2-Methyl-1-hydroxypropyl-ThPP + CO2 (R07599, EC 1.2.4.4). Catalysed by 2-oxoisovalerate dehydrogenase E1 component: EG338_10980.
2-Methyl-1-hydroxypropyl-ThPP + Enzyme N6-(lipoyl)lysine <=> [Dihydrolipoyllysine-residue (2-methylpropanoyl)transferase] S-(2-methylpropanoyl)dihydrolipoyllysine + Thiamin diphosphate (R07600, EC 1.2.4.4). Catalysed by 2-oxoisovalerate dehydrogenase E1 component: EG338_10980.
(S)-3-Methyl-2-oxopentanoic acid + Thiamin diphosphate => 2-Methyl-1-hydroxybutyl-ThPP. (S)-3-Methyl-2-oxopentanoic acid + Thiamin diphosphate <=> 2-Methyl-1-hydroxybutyl-ThPP + CO2 (R07603, EC 1.2.4.4). Catalysed by 2-oxoisovalerate dehydrogenase E1 component: EG338_10980.
Enzyme N6-(lipoyl)lysine + 2-Methyl-1-hydroxybutyl-ThPP => [Dihydrolipoyllysine-residue (2-methylpropanoyl)transferase] S-(2-methylbutanoyl)dihydrolipoyllysine + Thiamin diphosphate. 2-Methyl-1-hydroxybutyl-ThPP + Enzyme N6-(lipoyl)lysine <=> [Dihydrolipoyllysine-residue (2-methylpropanoyl)transferase] S-(2-methylbutanoyl)dihydrolipoyllysine + Thiamin diphosphate (R07604, EC 1.2.4.4). Catalysed by 2-oxoisovalerate dehydrogenase E1 component: EG338_10980.
2-Methylacetoacetyl-CoA => Propanoyl-CoA + Acetyl-CoA. Propanoyl-CoA + Acetyl-CoA <=> CoA + 2-Methylacetoacetyl-CoA (R00927, EC 2.3.1.16). Catalysed by acetyl-CoA acyltransferase: EG338_10590.
Acetyl-CoA <=> Acetoacetyl-CoA. 2 Acetyl-CoA <=> CoA + Acetoacetyl-CoA (R00238, EC 2.3.1.16, 2.3.1.9). Catalysed by acetyl-CoA C-acetyltransferase: EG338_08510, EG338_10695; acetyl-CoA acyltransferase: EG338_10590.
Acetyl-CoA + Acetoacetyl-CoA => (S)-3-Hydroxy-3-methylglutaryl-CoA. (S)-3-Hydroxy-3-methylglutaryl-CoA + CoA <=> Acetyl-CoA + H2O + Acetoacetyl-CoA (R01978, EC 2.3.3.10). Catalysed by hydroxymethylglutaryl-CoA synthase: EG338_00005.
(S)-Methylmalonate semialdehyde => Methylmalonate. (S)-Methylmalonate semialdehyde + NAD+ + H2O <=> Methylmalonate + NADH + H+ (R03869, EC 1.2.1.3). Catalysed by aldehyde dehydrogenase (NAD+): EG338_08865.
Acetoacetate <=> Acetoacetyl-CoA. Succinyl-CoA + Acetoacetate <=> Succinate + Acetoacetyl-CoA (R00410, EC 2.8.3.5). Catalysed by 3-oxoacid CoA-transferase subunit A: EG338_09195; 3-oxoacid CoA-transferase subunit B: EG338_09200.
L-Valine <=> 3-Methyl-2-oxobutanoic acid. L-Valine + 2-Oxoglutarate <=> 3-Methyl-2-oxobutanoic acid + L-Glutamate (R01214, EC 2.6.1.42). Catalysed by branched-chain amino acid aminotransferase: EG338_09435, EG338_11990.
L-Isoleucine <=> (S)-3-Methyl-2-oxopentanoic acid. L-Isoleucine + 2-Oxoglutarate <=> (S)-3-Methyl-2-oxopentanoic acid + L-Glutamate (R02199, EC 2.6.1.42). Catalysed by branched-chain amino acid aminotransferase: EG338_09435, EG338_11990.

This pathway is Valine, leucine and isoleucine degradation - Kaistella haifensis.
KEGG pathway khi00280
Class: Metabolism > Amino acid metabolism
